AGORA2 Bacillus firmus DS1: Thiamine metabolism
Organism: Bacillus firmus DS1
9 reactions and 15 genes.

- Glycine + O2 -> Hydrogen peroxide + Iminoglycine in the cytosol. Glycine oxidase (EC 1.4.3.19), encoded by g.209412.CDS.2095. MetaNetX MNXR94114.
- Glycine + Water + O2 -> glyoxylate + Hydrogen peroxide + Ammonium in the cytosol. GLYO1, encoded by g.209412.CDS.2095.
- ATP + L-cysteine + 1-deoxy-D-xylulose 5-phosphate + L-tyrosine -> 4-Hydroxy-benzyl alcohol + 4-Methyl-5-(2-phosphoethyl)-thiazole + L-alanine + AMP + Carbon dioxide + Water + proton + Diphosphate in the cytosol. thiazole phosphate synthesis, encoded by g.209412.CDS.2311 and (g.209412.CDS.5152 or g.209412.CDS.2716 or g.209412.CDS.3316 or g.209412.CDS.3665 or g.209412.CDS.2774) and unknown genes and g.209412.CDS.1741. MetaNetX MNXR69971.
- 2-Methyl-4-amino-5-hydroxymethylpyrimidine diphosphate + 4-Methyl-5-(2-phosphoethyl)-thiazole + proton -> Diphosphate + Thiamin monophosphate in the cytosol. thiamine-phosphate diphosphorylase (EC 2.5.1.3), encoded by g.209412.CDS.3801. MetaNetX MNXR55960.
- ATP + Thiamin -> AMP + proton + Thiamine diphosphate in the cytosol. Thiamin Pyrophosphokinase (Ec 2.7.6.2), encoded by g.209412.CDS.1621. KEGG R00619; MetaNetX MNXR104886.
- Water + Thiamin -> 4-Amino-5-hydroxymethyl-2-methylpyrimidine + 4-Methyl-5-(2-hydroxyethyl)-thiazole + proton in the cytosol. thiaminase (EC 3.5.99.2), encoded by g.209412.CDS.1485 or g.209412.CDS.2356. MetaNetX MNXR5106.
- 4-Amino-5-hydroxymethyl-2-methylpyrimidine + ATP -> 4-Amino-2-methyl-5-phosphomethylpyrimidine + ADP + proton in the cytosol. hydroxymethylpyrimidine kinase (ATP) (EC 2.7.1.49), encoded by g.209412.CDS.3775 or g.209412.CDS.955. MetaNetX MNXR2985.
- 4-Amino-2-methyl-5-phosphomethylpyrimidine + ATP -> 2-Methyl-4-amino-5-hydroxymethylpyrimidine diphosphate + ADP in the cytosol. phosphomethylpyrimidine kinase (EC 2.7.4.7), encoded by g.209412.CDS.3775 or g.209412.CDS.955. MetaNetX MNXR69768.
- 4-Methyl-5-(2-hydroxyethyl)-thiazole + ATP -> 4-Methyl-5-(2-phosphoethyl)-thiazole + ADP + proton in the cytosol. hydroxyethylthiazole kinase (EC 2.7.1.50), encoded by g.209412.CDS.2938. MetaNetX MNXR2946.

Genes: g.209412.CDS.2095, g.209412.CDS.2938, g.209412.CDS.3775, g.209412.CDS.955, g.209412.CDS.2311, g.209412.CDS.5152, g.209412.CDS.2716, g.209412.CDS.3316, g.209412.CDS.3665, g.209412.CDS.2774, g.209412.CDS.1741, g.209412.CDS.1621, g.209412.CDS.1485, g.209412.CDS.2356, g.209412.CDS.3801